Nitrotoluene degradation - Mycolicibacterium alvei
KEGG pathway malv00633
Organism: Mycolicibacterium alvei (Prokaryotes > Bacteria > Actinomycetota > Mycolicibacterium)
Derived from the reference map by orthology, which does not show that the pathway is active here.
Only part of this genome's gene assignments is listed here.
Class: Metabolism > Xenobiotics biodegradation and metabolism

[Reactions]
* Trinitrotoluene => 4-Hydroxylamino-2,6-dinitrotoluene. Trinitrotoluene + 2 NADPH + 2 H+ <=> 4-Hydroxylamino-2,6-dinitrotoluene + 2 NADP+ + H2O (R08014, EC 1.-.-.-). Catalysed by N-ethylmaleimide reductase: MALV_44610.
* 2,4-Diamino-6-nitrotoluene <=> 2,4-Diamino-6-hydroxylaminotoluene (R08034, EC 1.12.99.6). Catalysed by hydrogenase large subunit: MALV_12840; hydrogenase small subunit: MALV_12830.
* 2,4-Diamino-6-nitrotoluene => 4-Acetamido-2-amino-6-nitrotoluene. 2,4-Diamino-6-nitrotoluene + Acetyl-CoA <=> 4-Acetamido-2-amino-6-nitrotoluene + CoA (R08036, EC 2.3.1.5). Catalysed by arylamine N-acetyltransferase: MALV_32910.
* Trinitrotoluene => 4-Hydroxylamino-2,6-dinitrotoluene. Trinitrotoluene + 2 NADH + 2 H+ <=> 4-Hydroxylamino-2,6-dinitrotoluene + 2 NAD+ + H2O (R08017, EC 1.-.-.-). Catalysed by N-ethylmaleimide reductase: MALV_44610.
* Trinitrotoluene => 2-Hydroxylamino-4,6-dinitrotoluene. Trinitrotoluene + 2 NADH + 2 H+ <=> 2-Hydroxylamino-4,6-dinitrotoluene + 2 NAD+ + H2O (R08042, EC 1.-.-.-). Catalysed by N-ethylmaleimide reductase: MALV_44610.
